Glycine and Serine Metabolism in Macrococcus canis KM45013
Subsystem of EMBL GEMs Macrococcus canis KM45013, a genome-scale metabolic model of Macrococcus canis KM45013. It holds 3 reactions and 4 genes.
The model file names no subsystems; reactions are grouped by the subsystem or pathway that their identifiers have in BiGG, VMH, KEGG or MetaCyc, so a group may be only a fragment of its pathway.

1. Glycine hydroxymethyltransferase, reversible (GHMT2r), EC 2.1.2.1
   L-Serine + 5,6,7,8-Tetrahydrofolate <-> Glycine + H2O + 5,10-Methylenetetrahydrofolate  (cytosol)
   Genes: MCCS_RS11025

2. Glycine C-acetyltransferase (GLYAT), EC 2.3.1.37
   Acetyl-CoA + Glycine <-> L-2-Amino-3-oxobutanoate + Coenzyme A  (cytosol)
   Genes: MCCS_RS11750

3. L-serine deaminase (SERD_L), EC 4.3.1.19
   L-Serine -> Ammonium + Pyruvate  (cytosol)
   Genes: sdaAB and sdaAA

Genes: MCCS_RS11025, MCCS_RS11750, sdaAB, sdaAA